(S)-3-hydroxy-3-methylglutaryl-CoA degradation in Marinobacter algicola DG893

Class: Metabolic intermediate metabolism. Proteins placed by automatic annotation (unreviewed entries).

Sub-pathway: acetoacetate from (S)-3-hydroxy-3-methylglutaryl-CoA
Step 1 of 1: hydroxymethylglutaryl-CoA lyase (EC 4.1.3.4). Genes: MDG893_15977 (A6F2L0)
  (3S)-3-hydroxy-3-methylglutaryl-CoA = acetoacetate + acetyl-CoA [RHEA:24404]
